MapMan bin: Protein modification > lipidation > glycophosphatidylinositol (GPI) anchor addition > GPI pre-assembly > phosphoethanolamine transferase-II (PIG-F)
Species: Zoysia japonica ssp. nagirizaki
Database: MapMan bin assignment (PLAZA 5.0)
Identifier: 18.3.4.1.7
Parent bin: Protein modification > lipidation > glycophosphatidylinositol (GPI) anchor addition > GPI pre-assembly

Genes assigned to this bin (1):
- Zjn_sc00002.1.g15860.1.sm.mkhc
